Histidine metabolism in Saccharomonospora saliphila YIM 90502
Subsystem of EMBL GEMs Saccharomonospora saliphila YIM 90502, a genome-scale metabolic model of Saccharomonospora saliphila YIM 90502. It holds 10 reactions and 10 genes.
The model file names no subsystems; reactions are grouped by the subsystem or pathway that their identifiers have in BiGG, VMH, KEGG or MetaCyc, so a group may be only a fragment of its pathway.

1. Phosphoribosylpyrophosphate synthetase, EC 2.7.6.1
   ATP + Alpha-D-Ribose 5-phosphate ⇌ AMP + H+ + 5-Phospho-alpha-D-ribose 1-diphosphate  (cytosol)
   Genes: WP_019814292.1

2. ATP phosphoribosyltransferase, EC 2.4.2.17
   ATP + 5-Phospho-alpha-D-ribose 1-diphosphate → Diphosphate + 1-(5-Phosphoribosyl)-ATP  (cytosol)
   Genes: WP_028661460.1

3. Phosphoribosyl-ATP pyrophosphatase, EC 3.6.1.31
   H2O + 1-(5-Phosphoribosyl)-ATP → H+ + Diphosphate + 1-(5-Phosphoribosyl)-AMP  (cytosol)
   Genes: WP_028661461.1

4. Phosphoribosyl-AMP cyclohydrolase, EC 3.5.4.19
   H2O + 1-(5-Phosphoribosyl)-AMP → 1-(5-Phosphoribosyl)-5-[(5-phosphoribosylamino)methylideneamino]imidazole-4-carboxamide  (cytosol)
   Genes: WP_019816126.1

5. 1-(5-phosphoribosyl)-5-[(5-phosphoribosylamino)methylideneamino)imidazole-4-carboxamide isomerase, EC 5.3.1.16
   1-(5-Phosphoribosyl)-5-[(5-phosphoribosylamino)methylideneamino]imidazole-4-carboxamide ⇌ 5-[(5-phospho-1-deoxyribulos-1-ylamino)methylideneamino]-1-(5-phosphoribosyl)imidazole-4-carboxamide  (cytosol)
   Genes: WP_028661798.1

6. Imidazole-glycerol-3-phosphate synthase, EC 4.1.3.-
   L-Glutamine + 5-[(5-phospho-1-deoxyribulos-1-ylamino)methylideneamino]-1-(5-phosphoribosyl)imidazole-4-carboxamide → 5-Amino-1-(5-Phospho-D-ribosyl)imidazole-4-carboxamide + D-erythro-1-(Imidazol-4-yl)glycerol 3-phosphate + L-Glutamate + H+  (cytosol)
   Genes: WP_019816124.1

7. Imidazoleglycerol-phosphate dehydratase, EC 4.2.1.19
   D-erythro-1-(Imidazol-4-yl)glycerol 3-phosphate → H2O + 3-(Imidazol-4-yl)-2-oxopropyl phosphate  (cytosol)
   Genes: WP_019816245.1

8. Histidinol-phosphate transaminase, EC 2.6.1.9
   L-Glutamate + 3-(Imidazol-4-yl)-2-oxopropyl phosphate → 2-Oxoglutarate + L-Histidinol phosphate  (cytosol)
   Genes: WP_019816246.1 or WP_019818603.1

9. Histidinol-phosphatase, EC 3.1.3.15
   H2O + L-Histidinol phosphate → L-Histidinol + Phosphate  (cytosol)

10. Histidinol dehydrogenase, EC 1.1.1.23
   H2O + L-Histidinol + 2 NAD+ → 3 H+ + L-Histidine + 2 NADH  (cytosol)
   Genes: WP_048876722.1

Genes: WP_028661460.1, WP_048876722.1, WP_019816246.1, WP_019818603.1, WP_019816124.1, WP_019816245.1, WP_019816126.1, WP_028661461.1, WP_028661798.1, WP_019814292.1